# RNA degradation - Agrobacterium pusense CFBP5875
KEGG pathway rpus03018
Organism: Agrobacterium pusense CFBP5875 (Prokaryotes > Bacteria > Alphaproteobacteria > Agrobacterium)
The steps and any description are KEGG's general ones. This genome's genes are matched to them by orthology.
Class: Genetic Information Processing > Folding, sorting and degradation

The correct processing, quality control and turnover of cellular RNA molecules are critical to many aspects in the expression of genetic information. In eukaryotes, two major pathways of mRNA decay exist and both pathways are initiated by poly(A) shortening of the mRNA. In the 5' to 3' pathway, this is followed by decapping which then permits the 5' to 3' exonucleolytic degradation of transcripts. In the 3' to 5' pathway, the exosome, a large multisubunit complex, plays a key role. The exosome exists in archaeal cells, too. In bacteria, endoribonuclease E, a key enzyme involved in RNA decay and processing, organizes a protein complex called degradosome. RNase E or R interacts with the phosphate-dependent exoribonuclease polynucleotide phosphorylase, DEAD-box helicases, and additional factors in the RNA-degrading complex.

## Genes
- CFBP5875_12280: RNA pyrophosphohydrolase [K08311; EC 3.6.1.-]
- CFBP5875_05585: Rne/Rng family ribonuclease [K08300; EC 3.1.26.12]
- CFBP5875_05860: phosphopyruvate hydratase [K01689; EC 4.2.1.11]
- pnp (CFBP5875_12995): polyribonucleotide nucleotidyltransferase [K00962; EC 2.7.7.8]
- CFBP5875_10065: DEAD/DEAH box helicase [K11927; EC 5.6.2.7]
- rnr (CFBP5875_05410): ribonuclease R [K12573; EC 3.1.13.1]
- CFBP5875_20350: DEAD/DEAH box helicase [K05592; EC 5.6.2.7]
- CFBP5875_12580: transcription termination factor Rho [K03628]
- CFBP5875_05325: ribonuclease J [K12574; EC 3.1.-.-]
- dnaK (CFBP5875_13190): molecular chaperone DnaK [K04043]
- groL (CFBP5875_01940): chaperonin GroEL [K04077; EC 5.6.1.7]
- hfq (CFBP5875_05970): RNA chaperone Hfq [K03666]
- CFBP5875_04440: RNA degradosome polyphosphate kinase [K00937; EC 2.7.4.1]
- ppk2 (CFBP5875_00500): polyphosphate kinase 2 [K22468; EC 2.7.4.34]
- CFBP5875_09640: CCA tRNA nucleotidyltransferase [K00970; EC 2.7.7.19]
